External stimuli response > light > red/far red light > PHY-A translocation regulator (FHY1/FHL)
Allium sativum, MapMan bin assignment (PLAZA 5.0)

Identifier: 26.1.1.2
Parent bin: External stimuli response > light > red/far red light

Genes assigned to this bin (1):
- Asa5G02650
